Organism: Phaeovulum vinaykumarii. Proteins placed by automatic annotation (unreviewed entries).

Sub-pathway: CDP-diacylglycerol from sn-glycerol 3-phosphate
Step 3 of 3: phosphatidate cytidylyltransferase (EC 2.7.7.41). Genes: SAMN05421795_11036 (A0A1N7MVD6)
  a 1,2-diacyl-sn-glycero-3-phosphate + CTP + H(+) = a CDP-1,2-diacyl-sn-glycerol + diphosphate [RHEA:16229]

Pathway: CDP-diacylglycerol biosynthesis (phospholipid metabolism) in Phaeovulum vinaykumarii.
